# Phytohormone action > auxin > biosynthesis

Organism: Lolium perenne
Source: MapMan bin assignment (PLAZA 5.0)

Phytohormone action > auxin > biosynthesis > indole-3-pyruvic acid (IPyA) pathway (35):
V3.Lp_chr3_0G6524, V3.Lp_chr4_0G6168, V3.Lp_chr5_0G5262, V3.Lp_chr4_0G9890, V3.Lp_chr4_0G19768, V3.Lp_chr3_0G3652, V3.Lp_chr4_0G19716, V3.Lp_chr4_0G4950, V3.Lp_chr6_0G17410, V3.Lp_chr4_0G5138, V3.Lp_chr4_0G19770, V3.Lp_chr6_0G1748, V3.Lp_chr3_0G13858, V3.Lp_chr7_0.1G4048, V3.Lp_chr3_0G10452, V3.Lp_chr4_0G19760, V3.Lp_chr1_0G4588, V3.Lp_chr6_0G1868, V3.Lp_chr4_0G19792, V3.Lp_chr4_0G9880, V3.Lp_chr3_0G16322, V3.Lp_chr1_0G4580, V3.Lp_chr4_0G4926, V3.Lp_chr4_0G19718, V3.Lp_chr4_0G19766,
V3.Lp_chr3_0G18496, V3.Lp_chr5_0G10922, V3.Lp_chr4_0G6166, V3.Lp_chr4_0G19772, V3.Lp_chr2_0G9358, V3.Lp_chr4_0G25816, V3.Lp_chr4_0G4958, V3.Lp_chr4_0G5196, V3.Lp_chr6_0G1348, V3.Lp_chr1_0G9972

Identifier: 11.2.1
Parent bin: Phytohormone action > auxin
Child terms with annotated genes: Phytohormone action > auxin > biosynthesis > indole-3-pyruvic acid (IPyA) pathway (35)
